# Do005949.1 targets

Organism: Dichanthelium oligosanthes
Source: PlantRegMap
Method: promoter scan with the factor's binding motif, no further support

Genes with the motif in their promoter (915):
Do012223.1, Do010544.1, Do025825.1, Do009618.1, Do006283.1, Do019180.1, Do027507.1, Do022683.1, Do019551.1, Do002416.1, Do009138.1, Do027678.1, Do011045.1, Do028859.1, Do019627.1, Do005087.1, Do002493.1, Do012936.1, Do008920.1, Do017812.1, Do004540.1, Do017819.1, Do004647.1, Do011295.1, Do030059.1,
Do008856.1, Do012124.1, Do020997.1, Do017089.1, Do010335.1, Do012346.1, Do000401.1, Do027773.1, Do017633.1, Do012275.1, Do014039.1, Do023381.1, Do021327.1, Do015932.1, Do019816.1, Do011679.1, Do029361.1, Do002882.1, Do023584.1, Do013349.1, Do024259.1, Do007705.1, Do005491.1, Do020927.1, Do020758.1,
Do012859.1, Do010525.1, Do021725.1, Do019486.1, Do015793.1, Do008313.1, Do015984.1, Do027559.1, Do010442.1, Do011316.1, Do017236.1, Do004151.1, Do017816.1, Do003684.1, Do016080.1, Do026411.1, Do001811.1, Do014981.1, Do003678.1, Do025616.1, Do021050.1, Do009530.1, Do008218.1, Do005427.1, Do014074.1,
Do009796.1, Do005832.1, Do017666.1, Do024121.1, Do028437.1, Do012608.1, Do017959.1, Do028134.1, Do001571.1, Do010604.1, Do006386.1, Do029389.1, Do007914.1, Do027659.1, Do027297.1, Do018584.1, Do009203.1, Do016115.1, Do023856.1, Do024150.1, Do001178.1, Do017488.1, Do004020.1, Do001269.1, Do010717.1,
Do015124.1, Do009154.1, Do029025.1, Do011753.1, Do019123.1, Do001756.1, Do013548.1, Do016825.1, Do010865.1, Do013609.1, Do023626.1, Do001185.1, Do006739.1, Do007918.1, Do028538.1, Do024133.1, Do011584.1, Do018839.1, Do012591.1, Do019616.1, Do024283.1, Do015401.1, Do011483.1, Do029206.1, Do024794.1,
Do023746.1, Do023640.1, Do020666.1, Do003779.1, Do019414.1, Do004458.1, Do023769.1, Do007048.1, Do007358.1, Do010565.1, Do005900.1, Do010475.1, Do013246.1, Do001430.1, Do029852.1, Do016922.1, Do006859.1, Do023259.1, Do025885.1, Do013794.1, Do027583.1, Do025723.1, Do001331.1, Do014774.1, Do016862.1,
Do001418.1, Do022369.1, Do015874.1, Do002393.1, Do001873.1, Do006719.1, Do028271.1, Do027538.1, Do023884.1, Do013317.1, Do002343.1, Do015937.1, Do025089.1, Do005649.1, Do003142.1, Do007949.1, Do016296.1, Do025332.1, Do018797.1, Do004167.1, Do011127.1, Do017711.1, Do010540.1, Do012218.1, Do029511.1,
Do025021.1, Do019613.1, Do015187.1, Do010863.1, Do004808.1, Do013313.1, Do010929.1, Do029885.1, Do024903.1, Do007485.1, Do013926.1, Do015855.1, Do020412.1, Do019440.1, Do019013.1, Do020391.1, Do002049.1, Do003216.1, Do014985.1, Do025966.1, Do014754.1, Do024277.1, Do029877.1, Do001271.1, Do011164.1,
Do005655.1, Do015527.1, Do026918.1, Do020616.1, Do024385.1, Do001381.1, Do028947.1, Do011187.1, Do011154.1, Do009533.1, Do000406.1, Do005966.1, Do009510.1, Do019078.1, Do018040.1, Do021966.1, Do009655.1, Do010450.1, Do007790.1, Do001810.1, Do001154.1, Do000625.1, Do028377.1, Do012634.1, Do021005.1,
Do014863.1, Do022452.1, Do013363.1, Do007776.1, Do014652.1, Do011188.1, Do001759.1, Do011631.1, Do006308.1, Do021851.1, Do021016.1, Do004802.1, Do004807.1, Do008971.1, Do024965.1, Do015414.1, Do014209.1, Do004258.1, Do015656.1, Do019806.1, Do009791.1, Do020115.1, Do003427.1, Do022090.1, Do005492.1,
Do002842.1, Do024293.1, Do004056.1, Do026571.1, Do005434.1, Do003374.1, Do029498.1, Do010108.1, Do019390.1, Do005787.1, Do009649.1, Do005860.1, Do011794.1, Do019442.1, Do009992.1, Do010503.1, Do002156.1, Do026778.1, Do018915.1, Do007434.1, Do013240.1, Do018692.1, Do016774.1, Do016730.1, Do028611.1,
Do020610.1, Do009850.1, Do003616.1, Do001198.1, Do019970.1, Do005206.1, Do016342.1, Do008721.1, Do009957.1, Do010519.1, Do028854.1, Do013826.1, Do021340.1, Do005653.1, Do023507.1, Do000964.1, Do029805.1, Do000276.1, Do001187.1, Do016588.1, Do016806.1, Do016092.1, Do024327.1, Do024393.1, Do026605.1,
Do007384.1, Do021197.1, Do022637.1, Do009602.1, Do013927.1, Do008714.1, Do013528.1, Do016535.1, Do012181.1, Do001753.1, Do028478.1, Do001384.1, Do014651.1, Do029635.1, Do016244.1, Do014375.1, Do027832.1, Do018977.1, Do027863.1, Do022364.1, Do022176.1, Do019960.1, Do006269.1, Do016587.1, Do028533.1,
Do026120.1, Do024090.1, Do003982.1, Do026427.1, Do009301.1, Do006924.1, Do003253.1, Do011210.1, Do013653.1, Do010139.1, Do018038.1, Do020838.1, Do014264.1, Do003278.1, Do004568.1, Do019956.1, Do023412.1, Do000857.1, Do014249.1, Do013696.1, Do018273.1, Do015390.1, Do004435.1, Do005084.1, Do012764.1,
Do016271.1, Do019208.1, Do018905.1, Do017044.1, Do006845.1, Do020712.1, Do014887.1, Do028713.1, Do011074.1, Do014064.1, Do009066.1, Do020685.1, Do017312.1, Do026791.1, Do021407.1, Do021891.1, Do005665.1, Do005409.1, Do021580.1, Do013527.1, Do009213.1, Do019930.1, Do001965.1, Do016657.1, Do000404.1,
Do007674.1, Do001354.1, Do016148.1, Do002688.1, Do017409.1, Do010529.1, Do021535.1, Do009253.1, Do018283.1, Do006004.1, Do022172.1, Do020526.1, Do010026.1, Do013989.1, Do028178.1, Do000631.1, Do005949.1, Do012557.1, Do009302.1, Do020543.1, Do024095.1, Do003093.1, Do019553.1, Do008011.1, Do028205.1,
Do012734.1, Do015367.1, Do004166.1, Do019867.1, Do013008.1, Do019757.1, Do008653.1, Do016368.1, Do018330.1, Do026183.1, Do027644.1, Do005317.1, Do008413.1, Do013481.1, Do025143.1, Do029104.1, Do025259.1, Do001136.1, Do014830.1, Do018937.1, Do024976.1, Do025060.1, Do003419.1, Do002584.1, Do001971.1,
Do005575.1, Do017583.1, Do014342.1, Do029508.1, Do026828.1, Do010735.1, Do002966.1, Do001468.1, Do001303.1, Do006115.1, Do022023.1, Do002201.1, Do022775.1, Do009933.1, Do019524.1, Do007979.1, Do020432.1, Do004262.1, Do026903.1, Do010967.1, Do003799.1, Do004250.1, Do002395.1, Do021861.1, Do028017.1,
Do009184.1, Do007789.1, Do029600.1, Do006012.1, Do017490.1, Do004858.1, Do013576.1, Do009792.1, Do012055.1, Do002938.1, Do024291.1, Do009946.1, Do028833.1, Do010878.1, Do013735.1, Do026570.1, Do011737.1, Do026945.1, Do008560.1, Do022222.1, Do026647.1, Do011342.1, Do029336.1, Do003602.1, Do010014.1,
Do029141.1, Do008043.1, Do027889.1, Do002578.1, Do022337.1, Do017595.1, Do000027.1, Do000238.1, Do010079.1, Do022730.1, Do020056.1, Do024228.1, Do013060.1, Do021309.1, Do007128.1, Do022277.1, Do005101.1, Do003513.1, Do001568.1, Do026956.1, Do019958.1, Do010631.1, Do023209.1, Do002641.1, Do024447.1,
Do004155.1, Do014175.1, Do014508.1, Do028800.1, Do008583.1, Do026467.1, Do007395.1, Do007523.1, Do010213.1, Do012753.1, Do002310.1, Do015908.1, Do004909.1, Do001234.1, Do014315.1, Do016536.1, Do009607.1, Do027696.1, Do008280.1, Do001884.1, Do005278.1, Do020003.1, Do006428.1, Do015478.1, Do029119.1,
Do025456.1, Do023134.1, Do004361.1, Do019933.1, Do006382.1, Do023498.1, Do019000.1, Do002697.1, Do025551.1, Do000435.1, Do002932.1, Do022059.1, Do017406.1, Do002099.1, Do004743.1, Do003226.1, Do012095.1, Do005754.1, Do010692.1, Do029058.1, Do004581.1, Do004587.1, Do006083.1, Do000242.1, Do026585.1,
Do022153.1, Do018338.1, Do009662.1, Do014566.1, Do000265.1, Do001050.1, Do009486.1, Do024966.1, Do025106.1, Do008838.1, Do002022.1, Do025776.1, Do023849.1, Do011113.1, Do017728.1, Do001698.1, Do023915.1, Do015335.1, Do027628.1, Do015600.1, Do000419.1, Do010285.1, Do002618.1, Do008730.1, Do011726.1,
Do003618.1, Do020103.1, Do006399.1, Do008996.1, Do028503.1, Do026928.1, Do002034.1, Do025865.1, Do026769.1, Do023618.1, Do023193.1, Do002471.1, Do013945.1, Do016150.1, Do025490.1, Do025504.1, Do016762.1, Do001938.1, Do027268.1, Do020097.1, Do005688.1, Do002723.1, Do004170.1, Do010025.1, Do018461.1,
Do008579.1, Do020791.1, Do007563.1, Do027120.1, Do018031.1, Do028218.1, Do013367.1, Do019241.1, Do004363.1, Do025924.1, Do016055.1, Do011332.1, Do021752.1, Do024875.1, Do021360.1, Do001955.1, Do014480.1, Do006991.1, Do026940.1, Do019116.1, Do014399.1, Do011833.1, Do008982.1, Do008410.1, Do029928.1,
Do022748.1, Do014781.1, Do013836.1, Do000994.1, Do009893.1, Do002664.1, Do016173.1, Do024816.1, Do000340.1, Do020536.1, Do009368.1, Do028161.1, Do007664.1, Do007407.1, Do017444.1, Do015916.1, Do014720.1, Do022207.1, Do005437.1, Do008629.1, Do017635.1, Do019910.1, Do008418.1, Do019156.1, Do001789.1,
Do026487.1, Do028165.1, Do018694.1, Do024523.1, Do022412.1, Do000836.1, Do021306.1, Do024288.1, Do017226.1, Do016837.1, Do020012.1, Do023025.1, Do012728.1, Do020923.1, Do003552.1, Do004809.1, Do027987.1, Do004967.1, Do006607.1, Do009477.1, Do001440.1, Do023817.1, Do003256.1, Do028926.1, Do021187.1,
Do010005.1, Do019496.1, Do023658.1, Do026513.1, Do029620.1, Do025453.1, Do016797.1, Do008626.1, Do027634.1, Do007373.1, Do018575.1, Do022995.1, Do021791.1, Do024850.1, Do021028.1, Do002264.1, Do012854.1, Do021896.1, Do029101.1, Do025131.1, Do008359.1, Do002306.1, Do005468.1, Do016480.1, Do029528.1,
Do005564.1, Do009251.1, Do021310.1, Do016208.1, Do002589.1, Do015241.1, Do019126.1, Do016911.1, Do022634.1, Do011549.1, Do020329.1, Do025507.1, Do022397.1, Do010891.1, Do005179.1, Do028312.1, Do021945.1, Do012427.1, Do010857.1, Do016925.1, Do027285.1, Do023803.1, Do016400.1, Do022542.1, Do028557.1,
Do022525.1, Do028658.1, Do009189.1, Do011083.1, Do027969.1, Do012227.1, Do008953.1, Do014285.1, Do011501.1, Do028847.1, Do019574.1, Do028449.1, Do026688.1, Do011809.1, Do019121.1, Do002180.1, Do006370.1, Do000091.1, Do010438.1, Do024289.1, Do004177.1, Do021949.1, Do017692.1, Do014376.1, Do017219.1,
Do014042.1, Do011253.1, Do026541.1, Do020627.1, Do017007.1, Do019217.1, Do024649.1, Do006610.1, Do000143.1, Do001362.1, Do007586.1, Do029738.1, Do016792.1, Do002613.1, Do017695.1, Do005621.1, Do025798.1, Do019310.1, Do016684.1, Do018848.1, Do019936.1, Do028047.1, Do023565.1, Do003279.1, Do012493.1,
Do011529.1, Do001336.1, Do017977.1, Do030077.1, Do024064.1, Do021850.1, Do022173.1, Do013860.1, Do001126.1, Do017256.1, Do020794.1, Do024724.1, Do012619.1, Do013074.1, Do021336.1, Do002009.1, Do007039.1, Do003209.1, Do021068.1, Do012763.1, Do020915.1, Do012143.1, Do020531.1, Do025770.1, Do003069.1,
Do010272.1, Do028192.1, Do005780.1, Do027779.1, Do016870.1, Do002277.1, Do026773.1, Do000012.1, Do017786.1, Do024354.1, Do020206.1, Do018643.1, Do010449.1, Do023509.1, Do020404.1, Do011042.1, Do005879.1, Do014604.1, Do000560.1, Do018508.1, Do006844.1, Do011060.1, Do010972.1, Do019813.1, Do002109.1,
Do017900.1, Do022226.1, Do016068.1, Do005867.1, Do023582.1, Do026274.1, Do027396.1, Do026093.1, Do026367.1, Do002285.1, Do014113.1, Do002980.1, Do021908.1, Do003539.1, Do008637.1, Do009188.1, Do027891.1, Do009920.1, Do006332.1, Do000665.1, Do007739.1, Do026767.1, Do019446.1, Do015765.1, Do003526.1,
Do007285.1, Do018265.1, Do021556.1, Do029655.1, Do015218.1, Do023175.1, Do007700.1, Do004733.1, Do021262.1, Do014286.1, Do028620.1, Do007006.1, Do025212.1, Do013823.1, Do007101.1, Do014737.1, Do021863.1, Do003694.1, Do020823.1, Do010459.1, Do011822.1, Do016678.1, Do024422.1, Do005597.1, Do016840.1,
Do011463.1, Do027567.1, Do020389.1, Do005504.1, Do013056.1, Do011155.1, Do013175.1, Do009270.1, Do029842.1, Do005849.1, Do026241.1, Do026804.1, Do017374.1, Do012231.1, Do022266.1, Do011395.1, Do012775.1, Do011817.1, Do013304.1, Do016671.1, Do004388.1, Do001232.1, Do009898.1, Do002183.1, Do017192.1,
Do006270.1, Do012061.1, Do009275.1, Do004327.1, Do013787.1, Do013616.1, Do002544.1, Do027266.1, Do028535.1, Do021554.1, Do002412.1, Do015698.1, Do000984.1, Do013774.1, Do007677.1
